# Toll-like receptor signaling pathway - Phyllostomus hastatus (greater spear-nosed bat)
KEGG pathway phas04620
Organism: Phyllostomus hastatus (greater spear-nosed bat) (Eukaryotes > Animals > Mammals > Chiroptera)
Projected from a reference pathway through KEGG orthologs, so not all of it need apply to this organism.
Class: Organismal Systems > Immune system

Interactions and regulation (reference wiring, genes placed by orthology):
  TLR1 binds TLR2.
  TLR2 activates RAC1 and the complex of MYD88 + TOLLIP + TIRAP.
  RAC1 activates PIK3CA group (PIK3CA, PIK3CB, PIK3CD, PIK3R1, PIK3R2, 123832298 [PIK3R1_2_3]).
  PIK3CA group indirectly activates AKT1/AKT2/AKT3.
  AKT1/AKT2/AKT3 indirectly activates NFKB1/RELA.
  NFKB1/RELA induces expression of TNF, IL1B, IL6, IL12A/IL12B, CXCL8/123831253 [IL8], CCL5, 123816878 [CCL3] group (123816878 [CCL3], 123816947 [CCL3], 123816948 [CCL3], 123817439 [CCL3]) and 123817384 [CCL4].
  LY96 binds TLR4.
  TLR4 activates MYD88 and 123818033 [TIRP].
  123818033 [TIRP] activates TICAM1.
  TICAM1 activates TRAF3 and the complex of TRAF6 + RIPK1.
  The complex of TRAF6 + RIPK1 activates MAP3K7.
  MAP3K7 activates IKBKB, MAP2K3/MAP2K6 and MAP2K4/MAP2K7 by phosphorylation.
  IKBKB phosphorylates NFKBIA.
  NFKBIA inhibits NFKB1/RELA.
  MAP2K4/MAP2K7 phosphorylates MAPK10/MAPK9/MAPK8.
  MAPK10/MAPK9/MAPK8 phosphorylates FOS/JUN.
  FOS/JUN induces expression of TNF, IL1B, IL6, IL12A/IL12B, CXCL8/123831253 [IL8], CCL5, 123816878 [CCL3] group and 123817384 [CCL4].
  MAP2K3/MAP2K6 phosphorylates MAPK12 group (MAPK12, MAPK11, MAPK13, MAPK14).
  MAPK12 group activates FOS/JUN.
  TRAF3 activates the complex of TBK1 + IKBKE.
  The complex of TBK1 + IKBKE activates IRF7 and IRF3 by phosphorylation.
  IRF7 induces expression of 123819865 [IFNA]/123819961 [IFNA]/123819962 [IFNA] and IFNB1/123820149 [IFNB].
  IRF3 induces expression of CD40, CD80, CD86, IFNB1/123820149 [IFNB], CXCL10, CXCL11 and CXCL9.
  MYD88 activates the complex of IRAK1 + IRAK4 and FADD.
  FADD activates CASP8.
  The complex of IRAK1 + IRAK4 activates TRAF6.
  TRAF6 activates MAP3K7 and IRF5.
  IRF5 induces expression of TNF, IL1B, IL6, IL12A/IL12B, CXCL8/123831253 [IL8], CCL5, 123816878 [CCL3] group, 123819865 [IFNA]/123819961 [IFNA]/123819962 [IFNA] and IFNB1/123820149 [IFNB].
  IRF5 is linked to 123817384 [CCL4] (relation type not given).
  TLR6 binds TLR2.
  CD14 activates TLR4.
  The complex of MYD88 + TIRAP activates TRAF6.
  TAB1 binds TAB2 and MAP3K7.
  The complex of IKBKB + CHUK + IKBKG activates NFKB1.
  TLR5 activates MYD88.
  RIPK1 inhibits TRAF6.
  MAP3K8 inhibits NFKB1.
  MAP3K8 phosphorylates MAP2K1/MAP2K2.
  MAP2K1/MAP2K2 phosphorylates MAPK1/MAPK3.
  MAPK1/MAPK3 activates FOS/JUN.
  TLR9 activates MYD88.
  MYD88 activates IRAK1.
  TLR3 activates TICAM1.
  TLR7/TLR8 binds MYD88.
  IRAK4 binds TRAF6.
  IRAK4 activates IRAK1 by phosphorylation.
  IRAK1 activates IRF7 by phosphorylation.
  TRAF6 activates IRF7 by phosphorylation.
  SPP1 activates IRF7.
  CHUK phosphorylates IRF7.
  123819865 [IFNA]/123819961 [IFNA]/123819962 [IFNA] activates IFNAR1/IFNAR2.
  IFNAR1/IFNAR2 activates JAK1 and TYK2.
  TYK2 activates the complex of IRF9 + STAT2 + STAT1.
  The complex of IRF9 + STAT2 + STAT1 induces expression of CXCL10 and CXCL11.
  JAK1 activates the complex of IRF9 + STAT2 + STAT1.
  IFNB1/123820149 [IFNB] activates IFNAR1/IFNAR2.
  STAT1 induces expression of CXCL9.

Genes:
  PIK3CA (123826750): phosphatidylinositol 4,5-bisphosphate 3-kinase catalytic subunit alpha isoform [K00922; EC 2.7.1.153]
  PIK3CB (123830565): phosphatidylinositol 4,5-bisphosphate 3-kinase catalytic subunit beta isoform isoform X1 [K00922; EC 2.7.1.153]
  PIK3CD (123831922): phosphatidylinositol 4,5-bisphosphate 3-kinase catalytic subunit delta isoform isoform X1 [K00922; EC 2.7.1.153]
  CTSK (123804409): cathepsin K [K01371; EC 3.4.22.38]
  FADD (123829338): FAS-associated death domain protein [K02373]
  NFKB1 (123806785): nuclear factor NF-kappa-B p105 subunit isoform X1 [K02580]
  PIK3R1 (123824527): phosphatidylinositol 3-kinase regulatory subunit alpha isoform X1 [K02649]
  PIK3R2 (123828291): phosphatidylinositol 3-kinase regulatory subunit beta [K02649]
  123832298: phosphatidylinositol 3-kinase regulatory subunit gamma isoform X1 [K02649]
  RIPK1 (123820769): receptor-interacting serine/threonine-protein kinase 1 isoform X1 [K02861; EC 2.7.11.1]
  TNF (123810433): tumor necrosis factor isoform X1 [K03156]
  CD40 (123814884): tumor necrosis factor receptor superfamily member 5 isoform X1 [K03160]
  TRAF3 (123808159): TNF receptor-associated factor 3 isoform X1 [K03174]
  TRAF6 (123809979): TNF receptor-associated factor 6 [K03175; EC 2.3.2.27]
  MAP2K1 (123808110): dual specificity mitogen-activated protein kinase kinase 1 isoform X1 [K04368; EC 2.7.12.2]
  MAP2K2 (123813640): dual specificity mitogen-activated protein kinase kinase 2 [K04369; EC 2.7.12.2]
  MAPK1 (123806569): mitogen-activated protein kinase 1 [K04371; EC 2.7.11.24]
  MAPK3 (123825523): mitogen-activated protein kinase 3 [K04371; EC 2.7.11.24]
  FOS (123808226): proto-oncogene c-Fos [K04379]
  CD14 (123813215): monocyte differentiation antigen CD14 [K04391]
  RAC1 (123810462): ras-related C3 botulinum toxin substrate 1 [K04392]
  CASP8 (123824482): caspase-8 isoform X1 [K04398; EC 3.4.22.61]
  TAB1 (123816012): TGF-beta-activated kinase 1 and MAP3K7-binding protein 1 [K04403]
  TAB2 (123821688): TGF-beta-activated kinase 1 and MAP3K7-binding protein 2 isoform X1 [K04404]
  MAP3K8 (123831179): mitogen-activated protein kinase kinase kinase 8 [K04415; EC 2.7.11.25]
  MAP3K7 (123821751): mitogen-activated protein kinase kinase kinase 7 isoform X1 [K04427; EC 2.7.11.25]
  MAP2K4 (123809359): dual specificity mitogen-activated protein kinase kinase 4 isoform X1 [K04430; EC 2.7.12.2]
  MAP2K7 (123826609): dual specificity mitogen-activated protein kinase kinase 7 isoform X1 [K04431; EC 2.7.12.2]
  MAP2K3 (123809430): dual specificity mitogen-activated protein kinase kinase 3 isoform X1 [K04432; EC 2.7.12.2]
  MAP2K6 (123817154): dual specificity mitogen-activated protein kinase kinase 6 isoform X1 [K04433; EC 2.7.12.2]
  MAPK10 (123806902): mitogen-activated protein kinase 10 isoform X1 [K04440; EC 2.7.11.24]
  MAPK9 (123807193): mitogen-activated protein kinase 9 isoform X1 [K04440; EC 2.7.11.24]
  MAPK8 (123820887): mitogen-activated protein kinase 8 isoform X1 [K04440; EC 2.7.11.24]
  MAPK12 (123816206): mitogen-activated protein kinase 12 [K04441; EC 2.7.11.24]
  MAPK11 (123816247): mitogen-activated protein kinase 11 isoform X1 [K04441; EC 2.7.11.24]
  MAPK13 (123822258): mitogen-activated protein kinase 13 [K04441; EC 2.7.11.24]
  MAPK14 (123822259): mitogen-activated protein kinase 14 isoform X1 [K04441; EC 2.7.11.24]
  JUN (123831409): transcription factor AP-1 [K04448]
  AKT1 (123808608): RAC-alpha serine/threonine-protein kinase [K04456; EC 2.7.11.1]
  AKT2 (123823743): RAC-beta serine/threonine-protein kinase [K04456; EC 2.7.11.1]
  AKT3 (123832297): RAC-gamma serine/threonine-protein kinase [K04456; EC 2.7.11.1]
  CHUK (123828668): inhibitor of nuclear factor kappa-B kinase subunit alpha isoform X1 [K04467; EC 2.7.11.10]
  IL1B (123811854): interleukin-1 beta [K04519]
  IRF9 (123820408): interferon regulatory factor 9 isoform X1 [K04693]
  MYD88 (123830839): myeloid differentiation primary response protein MyD88 isoform X1 [K04729]
  IRAK1 (123823090): interleukin-1 receptor-associated kinase 1 isoform X1 [K04730; EC 2.7.11.1]
  IRAK4 (123812800): interleukin-1 receptor-associated kinase 4 isoform X1 [K04733; EC 2.7.11.1]
  NFKBIA (123825207): NF-kappa-B inhibitor alpha [K04734]
  RELA (123829518): transcription factor p65 [K04735]
  IFNAR1 (123828062): interferon alpha/beta receptor 1 isoform X1 [K05130]
  IFNAR2 (123827993): interferon alpha/beta receptor 2 isoform X1 [K05131]
  TLR1 (123815778): toll-like receptor 1 [K05398]
  LY96 (123825803): lymphocyte antigen 96 isoform X1 [K05400]
  TLR3 (123807635): toll-like receptor 3 [K05401]
  TOLLIP (123807363): toll-interacting protein [K05402]
  TIRAP (123832566): toll-interleukin 1 receptor (TIR) domain-containing adaptor protein [K05403]
  TLR7 (123830141): toll-like receptor 7 [K05404]
  IL6 (123811876): interleukin-6 isoform X1 [K05405]
  IL12A (123827188): interleukin-12 subunit alpha [K05406]
  123816878: regakine-1-like [K05408]
  123816947: C-C motif chemokine 3-like [K05408]
  123816948: C-C motif chemokine 3-like 1 [K05408]
  123817439: C-C motif chemokine 3-like 1 [K05408]
  123818033: TRIF-related adaptor molecule [K05409]
  TBK1 (123812878): serine/threonine-protein kinase TBK1 isoform X1 [K05410; EC 2.7.11.10]
  IRF3 (123830327): interferon regulatory factor 3 [K05411]
  CD80 (123827267): T-lymphocyte activation antigen CD80 [K05412]
  CD86 (123827458): T-lymphocyte activation antigen CD86 isoform X1 [K05413]
  123819865: interferon alpha [K05414]
  123819961: interferon alpha [K05414]
  123819962: interferon alpha [K05414]
  123820149: interferon beta [K05415]
  IFNB1 (123820232): interferon beta [K05415]
  CXCL9 (123831178): C-X-C motif chemokine 9 [K05416]
  IL12B (123811597): interleukin-12 subunit beta [K05425]
  TICAM1 (123814049): toll-like receptor adapter molecule 1 [K05842]
  SPP1 (123806841): osteopontin [K06250]
  IKBKB (123807522): inhibitor of nuclear factor kappa-B kinase subunit beta isoform X1 [K07209; EC 2.7.11.10]
  IKBKG (123823081): NF-kappa-B essential modulator isoform X1 [K07210]
  IKBKE (123820660): inhibitor of nuclear factor kappa-B kinase subunit epsilon isoform X1 [K07211; EC 2.7.11.10]
  IRF5 (123829796): interferon regulatory factor 5 isoform X1 [K09446]
  IRF7 (123807315): interferon regulatory factor 7 [K09447]
  CXCL8 (123831231): interleukin-8 [K10030]
  123831253: C-X-C motif chemokine 15-like [K10030]
  TLR2 (123813727): toll-like receptor 2 [K10159]
  TLR4 (123820226): toll-like receptor 4 [K10160]
  TLR9 (123830732): toll-like receptor 9 [K10161]
  TLR5 (123833298): toll-like receptor 5 [K10168]
  TLR6 (123815836): toll-like receptor 6 isoform X1 [K10169]
  TLR8 (123830143): toll-like receptor 8 [K10170]
  JAK1 (123816436): tyrosine-protein kinase JAK1 [K11217; EC 2.7.10.2]
  TYK2 (123828369): non-receptor tyrosine-protein kinase TYK2 [K11219; EC 2.7.10.2]
  STAT1 (123816523): signal transducer and activator of transcription 1-alpha/beta isoform X1 [K11220]
  STAT2 (123812791): signal transducer and activator of transcription 2 [K11221]
  CCL5 (123817355): C-C motif chemokine 5 [K12499]
  CXCL10 (123831223): C-X-C motif chemokine 10 [K12671]
  CXCL11 (123831268): C-X-C motif chemokine 11 [K12672]
  123817384: C-C motif chemokine 4 [K12964]
